A KEGG organism pathway
Organism: Mycolicibacterium mageritense (Prokaryotes > Bacteria > Actinomycetota > Mycolicibacterium)
The steps and any description are KEGG's general ones. This genome's genes are matched to them by orthology.

[Reaction sequence 1]
(1) D-Ribulose 5-phosphate + Formaldehyde <=> D-arabino-Hex-3-ulose 6-phosphate (R05338, EC 4.1.2.43). Catalysed by 3-hexulose-6-phosphate synthase: MMAGJ_12220, hxlA (MMAGJ_74070).
(2) D-arabino-Hex-3-ulose 6-phosphate <=> D-Fructose 6-phosphate (R05339, EC 5.3.1.27). Catalysed by 6-phospho-3-hexuloisomerase: MMAGJ_12230, hxlB_1 (MMAGJ_73880), hxlB_2 (MMAGJ_74080).
(3) D-Fructose 6-phosphate => D-Fructose 1,6-bisphosphate. ATP + D-Fructose 6-phosphate <=> ADP + D-Fructose 1,6-bisphosphate (R00756, EC 2.7.1.11). Catalysed by 6-phosphofructokinase 2: MMAGJ_67320; ATP-dependent phosphofructokinase / diphosphate-dependent phosphofructokinase: pfkA_1 (MMAGJ_53450), pfkA_2 (MMAGJ_73910).
(4) D-Fructose 1,6-bisphosphate <=> D-Glyceraldehyde 3-phosphate. D-Fructose 1,6-bisphosphate <=> Glycerone phosphate + D-Glyceraldehyde 3-phosphate (R01068, EC 4.1.2.13). Catalysed by fructose-bisphosphate aldolase, class I: fbaB (MMAGJ_36270), MMAGJ_65370; fructose-bisphosphate aldolase, class II: fbaA (MMAGJ_13330), MMAGJ_21340, fba (MMAGJ_73990).

[Reaction sequence 2]
(1) 3-Phospho-D-glycerate => 3-Phosphonooxypyruvate. 3-Phospho-D-glycerate + NAD+ <=> 3-Phosphonooxypyruvate + NADH + H+ (R01513, EC 1.1.1.95). Catalysed by D-3-phosphoglycerate dehydrogenase / 2-oxoglutarate reductase: serA_3 (MMAGJ_53620).
(2) 3-Phosphonooxypyruvate => O-Phospho-L-serine. O-Phospho-L-serine + 2-Oxoglutarate <=> 3-Phosphonooxypyruvate + L-Glutamate (R04173, EC 2.6.1.52). Catalysed by phosphoserine aminotransferase: serC (MMAGJ_11220).
(3) O-Phospho-L-serine => L-Serine. O-Phospho-L-serine + H2O <=> L-Serine + Orthophosphate (R00582, EC 3.1.3.3). Catalysed by phosphoserine phosphatase: serB (MMAGJ_52880).

[Reaction sequence 3]
(1) 5-Amino-6-(1-D-ribitylamino)uracil => 5-Amino-5-(4-hydroxybenzyl)-6-(D-ribitylimino)-5,6-dihydrouracil. 5-Amino-6-(1-D-ribitylamino)uracil + L-Tyrosine + S-Adenosyl-L-methionine <=> 5-Amino-5-(4-hydroxybenzyl)-6-(D-ribitylimino)-5,6-dihydrouracil + Iminoglycine + L-Methionine + 5'-Deoxyadenosine (R12161, EC 2.5.1.147). Catalysed by FO synthase: fbiC (MMAGJ_04430).
(2) 5-Amino-5-(4-hydroxybenzyl)-6-(D-ribitylimino)-5,6-dihydrouracil => 7,8-Didemethyl-8-hydroxy-5-deazariboflavin. 5-Amino-5-(4-hydroxybenzyl)-6-(D-ribitylimino)-5,6-dihydrouracil + S-Adenosyl-L-methionine <=> 7,8-Didemethyl-8-hydroxy-5-deazariboflavin + Ammonia + L-Methionine + 5'-Deoxyadenosine (R12162, EC 4.3.1.32). Catalysed by FO synthase: fbiC.
(3) New starting compound: (2S)-2-Phospholactate => (2S)-Lactyl-2-diphospho-5'-guanosine. (2S)-2-Phospholactate + GTP <=> (2S)-Lactyl-2-diphospho-5'-guanosine + Diphosphate (R09397, EC 2.7.7.68). Catalysed by 2-phospho-L-lactate/phosphoenolpyruvate guanylyltransferase: cofC (MMAGJ_53750).
(4) (2S)-Lactyl-2-diphospho-5'-guanosine + 7,8-Didemethyl-8-hydroxy-5-deazariboflavin => Coenzyme F420-0. 7,8-Didemethyl-8-hydroxy-5-deazariboflavin + (2S)-Lactyl-2-diphospho-5'-guanosine <=> Coenzyme F420-0 + GMP (R09398, EC 2.7.8.28). Catalysed by LPPG:FO 2-phospho-L-lactate transferase: cofD (MMAGJ_47590).
(5) Coenzyme F420-0 => Coenzyme F420-1. Coenzyme F420-0 + GTP + L-Glutamate <=> Coenzyme F420-1 + GDP + Orthophosphate (R09399, EC 6.3.2.31). Catalysed by dehydro coenzyme F420 reductase / coenzyme F420-0:L-glutamate ligase / coenzyme F420-1:gamma-L-glutamate ligase: fbiB (MMAGJ_47580).
(6) Coenzyme F420-1 => Coenzyme F420. Coenzyme F420-1 + GTP + L-Glutamate <=> Coenzyme F420 + GDP + Orthophosphate (R09400, EC 6.3.2.34). Catalysed by dehydro coenzyme F420 reductase / coenzyme F420-0:L-glutamate ligase / coenzyme F420-1:gamma-L-glutamate ligase: fbiB.

[Further reactions]
Glycine => L-Serine. 5,10-Methylenetetrahydrofolate + Glycine + H2O <=> Tetrahydrofolate + L-Serine (R00945, EC 2.1.2.1). Catalysed by glycine hydroxymethyltransferase: glyA1 (MMAGJ_05870), glyA_1 (MMAGJ_05880), glyA2 (MMAGJ_13810), glyA_2 (MMAGJ_50930).
2-Phospho-D-glycerate <=> Phosphoenolpyruvate. 2-Phospho-D-glycerate <=> Phosphoenolpyruvate + H2O (R00658, EC 4.2.1.11). Catalysed by enolase 1/2/3: eno (MMAGJ_07150).
Phosphoenolpyruvate => Oxaloacetate. Orthophosphate + Oxaloacetate <=> H2O + Phosphoenolpyruvate + CO2 (R00345, EC 4.1.1.31). Catalysed by phosphoenolpyruvate carboxylase: ppc (MMAGJ_61080).
5,10-Methylenetetrahydromethanopterin => 5-Methyl-5,6,7,8-tetrahydromethanopterin. 5,10-Methylenetetrahydromethanopterin + Reduced coenzyme F420 <=> 5-Methyl-5,6,7,8-tetrahydromethanopterin + Coenzyme F420 (R04464, EC 1.5.98.2). Catalysed by 5,10-methylenetetrahydromethanopterin reductase: MMAGJ_54430.
Acetate <=> Acetyl phosphate. ATP + Acetate <=> ADP + Acetyl phosphate (R00315, EC 2.7.2.1). Catalysed by acetate kinase: ackA (MMAGJ_36090).
Acetyl phosphate <=> Acetyl-CoA. Acetyl-CoA + Orthophosphate <=> CoA + Acetyl phosphate (R00230, EC 2.3.1.8). Catalysed by phosphate acetyltransferase: MMAGJ_16340; phosphate acetyltransferase: pta (MMAGJ_36080).
Acetate <=> Acetyl-CoA. ATP + Acetate + CoA <=> AMP + Diphosphate + Acetyl-CoA (R00235, EC 6.2.1.1). Catalysed by acetyl-CoA synthetase: MMAGJ_10780, MMAGJ_31980.
D-Fructose 1,6-bisphosphate => D-Fructose 6-phosphate. D-Fructose 1,6-bisphosphate + H2O <=> D-Fructose 6-phosphate + Orthophosphate (R00762, EC 3.1.3.11). Catalysed by fructose-1,6-bisphosphatase I / sedoheptulose-1,7-bisphosphatase: fbp (MMAGJ_36650); fructose-1,6-bisphosphatase II: glpX (MMAGJ_05750).
L-Serine => 5,10-Methylenetetrahydromethanopterin. L-Serine + 5,6,7,8-Tetrahydromethanopterin <=> 5,10-Methylenetetrahydromethanopterin + Glycine + H2O (R09099, EC 2.1.2.1). Catalysed by glycine hydroxymethyltransferase: glyA1, glyA_1, glyA2, glyA_2.
2-Phospho-D-glycerate <=> 3-Phospho-D-glycerate (R01518, EC 5.4.2.11). Catalysed by 2,3-bisphosphoglycerate-dependent phosphoglycerate mutase: gpmA (MMAGJ_38170).
Phosphoenolpyruvate => Enolpyruvoyl-2-diphospho-5'-guanosine. Phosphoenolpyruvate + GTP <=> Enolpyruvoyl-2-diphospho-5'-guanosine + Diphosphate (R12646, EC 2.7.7.105). Catalysed by 2-phospho-L-lactate/phosphoenolpyruvate guanylyltransferase: cofC.
Enolpyruvoyl-2-diphospho-5'-guanosine + 7,8-Didemethyl-8-hydroxy-5-deazariboflavin => Dehydro coenzyme F420-0. Enolpyruvoyl-2-diphospho-5'-guanosine + 7,8-Didemethyl-8-hydroxy-5-deazariboflavin <=> GMP + Dehydro coenzyme F420-0 (R12648, EC 2.7.8.28). Catalysed by LPPG:FO 2-phospho-L-lactate transferase: cofD.
Dehydro coenzyme F420-0 => Coenzyme F420-0. Coenzyme F420-0 + FMN <=> Dehydro coenzyme F420-0 + Reduced FMN (R12720, EC 1.3.8.17). Catalysed by dehydro coenzyme F420 reductase / coenzyme F420-0:L-glutamate ligase / coenzyme F420-1:gamma-L-glutamate ligase: fbiB.
Formate => CO2. Formate + NAD+ <=> H+ + CO2 + NADH (R00519, EC 1.17.1.9). Catalysed by formate dehydrogenase major subunit: MMAGJ_34490; formate dehydrogenase iron-sulfur subunit: MMAGJ_34500.
Pyruvate => Phosphoenolpyruvate. ATP + Pyruvate + H2O <=> AMP + Phosphoenolpyruvate + Orthophosphate (R00199, EC 2.7.9.2). Catalysed by pyruvate, water dikinase: MMAGJ_67370.
Formaldehyde => Formate + Methanol. 2 Formaldehyde + H2O <=> Formate + Methanol (R00614, EC 1.2.98.1). Catalysed by formaldehyde dismutase / methanol dehydrogenase: MMAGJ_31270.
S-(Hydroxymethyl)glutathione => S-Formylglutathione. S-(Hydroxymethyl)glutathione + NAD+ <=> S-Formylglutathione + NADH + H+ (R06983, EC 1.1.1.284). Catalysed by S-(hydroxymethyl)glutathione dehydrogenase / alcohol dehydrogenase: MMAGJ_20690, MMAGJ_35570, MMAGJ_38970.
Methylamine => N-Methyl-L-glutamate. Methylamine + L-Glutamate <=> Ammonia + N-Methyl-L-glutamate (R01586, EC 2.1.1.21). Catalysed by methylamine---glutamate N-methyltransferase subunit A: MMAGJ_73830; methylamine---glutamate N-methyltransferase subunit B: MMAGJ_73840; methylamine---glutamate N-methyltransferase subunit C: MMAGJ_73850.
Dimethylamine => Methylamine. Dimethylamine + H2O + Electron-transferring flavoprotein <=> Methylamine + Formaldehyde + Reduced electron-transferring flavoprotein (R01588, EC 1.5.8.1). Catalysed by dimethylamine/trimethylamine dehydrogenase: MMAGJ_23260.
Trimethylamine => Dimethylamine. Trimethylamine + H2O + Electron-transferring flavoprotein <=> Dimethylamine + Formaldehyde + Reduced electron-transferring flavoprotein (R02511, EC 1.5.8.2). Catalysed by dimethylamine/trimethylamine dehydrogenase: MMAGJ_23260.
Trimethylamine => Trimethylamine N-oxide. Trimethylamine + NADPH + H+ + Oxygen <=> Trimethylamine N-oxide + NADP+ + H2O (R05623, EC 1.14.13.148). Catalysed by trimethylamine monooxygenase: MMAGJ_74100.

[Compounds on the reference map, across all species]
CO2; Pyruvate; Acetyl-CoA; Acetate; Oxaloacetate; Glycine; Glyoxylate; Formate; L-Serine; Formaldehyde; Phosphoenolpyruvate; L-Tyrosine; D-Fructose 6-phosphate; Tetrahydrofolate; Glycerone phosphate; D-Glyceraldehyde 3-phosphate; Methanol; 5,10-Methylenetetrahydrofolate; (S)-Malate; Hydroxypyruvate; Glycerone; 3-Phospho-D-glycerate; D-Ribulose 5-phosphate; Methylamine; Acetyl phosphate; D-Xylulose 5-phosphate; CO; D-Glycerate; 2-Oxoadipate; D-Fructose 1,6-bisphosphate; Tyramine; Dimethylamine; Trimethylamine; Sulfoacetaldehyde; 2-Phospho-D-glycerate; Methanofuran; Coenzyme F420; Formylmethanofuran; O-Phospho-L-serine; S-Formylglutathione; N-Methyl-L-glutamate; Reduced coenzyme F420; Trimethylamine N-oxide; 5,6,7,8-Tetrahydromethanopterin; 5-Formyl-5,6,7,8-tetrahydromethanopterin; Methane; 3-Phosphonooxypyruvate; Coenzyme M; 2-(Methylthio)ethanesulfonate; 5,10-Methenyltetrahydromethanopterin; L-Malyl-CoA; 5,10-Methylenetetrahydromethanopterin; 5-Methyl-5,6,7,8-tetrahydromethanopterin; Coenzyme B; 5-Amino-6-(1-D-ribitylamino)uracil; Coenzyme M 7-mercaptoheptanoylthreonine-phosphate heterodisulfide; 3-Sulfopyruvate; D-arabino-Hex-3-ulose 6-phosphate; (2R)-O-Phospho-3-sulfolactate; (2R)-3-Sulfolactate; S-(Hydroxymethyl)glutathione; (R)-(Homo)2-citrate; 2-Oxopimelate; 2-Oxosuberate; 7-Oxoheptanoic acid; 7-Mercaptoheptanoic acid; 7-Mercaptoheptanoylthreonine; (-)-threo-Iso(homo)2-citrate; (R)-(Homo)3-citrate; (-)-threo-Iso(homo)3-citrate; 5-Methyl-H4SPT; Tetrahydrosarcinapterin; Coenzyme F420-3; Coenzyme F420-1; Coenzyme F420-0; 7,8-Didemethyl-8-hydroxy-5-deazariboflavin; (2S)-Lactyl-2-diphospho-5'-guanosine; (2S)-2-Phospholactate; cis-(Homo)2-aconitate; cis-(Homo)3-aconitate; gamma-Glutamyltyramine; (5-Formylfuran-3-yl)methyl phosphate; [5-(Aminomethyl)furan-3-yl]methyl phosphate; [5-(Aminomethyl)furan-3-yl]methyl diphosphate; (4-{4-[2-(gamma-L-Glutamylamino)ethyl]phenoxymethyl}furan-2-yl)methanamine; 5-Amino-5-(4-hydroxybenzyl)-6-(D-ribitylimino)-5,6-dihydrouracil; Dehydro coenzyme F420-0; Enolpyruvoyl-2-diphospho-5'-guanosine

The pathway described above: Methane metabolism - Mycolicibacterium mageritense
KEGG pathway mmat00680
Class: Metabolism > Energy metabolism

Methane is metabolized principally by methanotrophs and methanogens in the global carbon cycle. Methanotrophs consume methane as the only source of carbon, while methanogens produce methane as a metabolic byproduct. Methylotrophs, which are microorganisms that can obtain energy for growth by oxidizing one-carbon compounds, such as methanol and methane, are situated between methanotrophs and methanogens. Methanogens can obtain energy for growth by converting a limited number of substrates to methane under anaerobic conditions. Three types of methanogenic pathways are known: CO2 to methane, methanol to methane, and acetate to methane. Methanogens use 2-mercaptoethanesulfonate (CoM; coenzyme M) as the terminal methyl carrier in methanogenesis and have four enzymes for CoM biosynthesis. Coenzyme B-Coenzyme M heterodisulfide reductase (Hdr), requiring for the final reaction steps of methanogenic pathway, is divided into two types: cytoplasmic HdrABC in most methanogens and membrane-bound HdrED in Methanosarcina species. In methanotrophs and methyltrophs methane is oxidized to form formaldehyde, which is at the diverging point for further oxidation to CO2 for energy source and assimilation for biosynthesis. There are three pathways that convert formaldehyde to C2 or C3 compounds: serine pathway, ribulose monophosphate pathway, and xylulose monophosphate pathway. The first two pathways are found in prokaryotes and the third is found in yeast. As a special case of methylotrophs, various amines can be used as carbon sources in trimethylamine metabolism.

[Modules complete in this genome]
Serine biosynthesis, glycerate-3P => serine (M00020)
Formaldehyde assimilation, ribulose monophosphate pathway (M00345)

[Related pathways]
Glycolysis / Gluconeogenesis; Pentose phosphate pathway; Glycine, serine and threonine metabolism; Lysine biosynthesis; Glyoxylate and dicarboxylate metabolism; Other carbon fixation pathways; Riboflavin metabolism; Folate biosynthesis; Nitrogen metabolism; Sulfur metabolism
